Lipoprotein biosynthesis (signal peptide cleavage) in Alteribacter keqinensis

Class: Protein modification. Proteins placed by automatic annotation (unreviewed entries).

Other members. Genes: lspA (EBO34_06960, A0A3M7TVJ4)
